D-alanine biosynthesis in Acinetobacter halotolerans

Class: Amino-acid biosynthesis. Proteins placed by automatic annotation (unreviewed entries).

Sub-pathway: D-alanine from L-alanine
Step 1 of 1: alanine racemase (EC 5.1.1.1). Genes: alr (EXE30_10875, A0A4Q6X8B1), alr (EXE30_11415, A0A4Q6XGP0)
  L-alanine = D-alanine [RHEA:20249]
